Organism: Capsella rubella
Source: PlantRegMap
Method: promoter scan with the factor's binding motif, no further support

Genes with the motif in their promoter (167):
Carubv10018087m.g, Carubv10016907m.g, Carubv10003442m.g, Carubv10008925m.g, Carubv10025875m.g, Carubv10008627m.g, Carubv10003615m.g, Carubv10010295m.g, Carubv10004718m.g, Carubv10011983m.g, Carubv10020702m.g, Carubv10016288m.g, Carubv10016392m.g, Carubv10000727m.g, Carubv10019455m.g, Carubv10019745m.g, Carubv10003800m.g, Carubv10023728m.g, Carubv10025231m.g, Carubv10003782m.g, Carubv10015799m.g, Carubv10003289m.g, Carubv10011680m.g, Carubv10028118m.g, Carubv10014512m.g,
Carubv10011037m.g, Carubv10012691m.g, Carubv10028247m.g, Carubv10021577m.g, Carubv10005214m.g, Carubv10010224m.g, Carubv10027088m.g, Carubv10026917m.g, Carubv10010346m.g, Carubv10009908m.g, Carubv10022507m.g, Carubv10012564m.g, Carubv10011313m.g, Carubv10017885m.g, Carubv10003469m.g, Carubv10009019m.g, Carubv10005509m.g, Carubv10008858m.g, Carubv10012344m.g, Carubv10018233m.g, Carubv10011463m.g, Carubv10004698m.g, Carubv10002647m.g, Carubv10005213m.g, Carubv10026400m.g,
Carubv10028629m.g, Carubv10014064m.g, Carubv10010487m.g, Carubv10019191m.g, Carubv10004099m.g, Carubv10019584m.g, Carubv10025015m.g, Carubv10020047m.g, Carubv10022016m.g, Carubv10003293m.g, Carubv10025388m.g, Carubv10009428m.g, Carubv10021808m.g, Carubv10021427m.g, Carubv10017088m.g, Carubv10027264m.g, Carubv10028503m.g, Carubv10007472m.g, Carubv10024504m.g, Carubv10001739m.g, Carubv10017475m.g, Carubv10022597m.g, Carubv10021717m.g, Carubv10018332m.g, Carubv10014773m.g,
Carubv10020983m.g, Carubv10026774m.g, Carubv10009659m.g, Carubv10014593m.g, Carubv10000584m.g, Carubv10025242m.g, Carubv10006459m.g, Carubv10021764m.g, Carubv10019122m.g, Carubv10015958m.g, Carubv10014840m.g, Carubv10012299m.g, Carubv10002330m.g, Carubv10020927m.g, Carubv10027963m.g, Carubv10024869m.g, Carubv10018046m.g, Carubv10017712m.g, Carubv10002172m.g, Carubv10002645m.g, Carubv10016790m.g, Carubv10005961m.g, Carubv10028525m.g, Carubv10028570m.g, Carubv10015178m.g,
Carubv10004075m.g, Carubv10007801m.g, Carubv10021386m.g, Carubv10011740m.g, Carubv10017330m.g, Carubv10020537m.g, Carubv10023266m.g, Carubv10011064m.g, Carubv10020543m.g, Carubv10000458m.g, Carubv10005293m.g, Carubv10006540m.g, Carubv10000754m.g, Carubv10023134m.g, Carubv10019067m.g, Carubv10003056m.g, Carubv10026398m.g, Carubv10013284m.g, Carubv10014703m.g, Carubv10011995m.g, Carubv10006313m.g, Carubv10024585m.g, Carubv10009139m.g, Carubv10022575m.g, Carubv10010838m.g,
Carubv10001167m.g, Carubv10027526m.g, Carubv10013004m.g, Carubv10013888m.g, Carubv10015769m.g, Carubv10019670m.g, Carubv10003235m.g, Carubv10003657m.g, Carubv10004623m.g, Carubv10003507m.g, Carubv10024741m.g, Carubv10015388m.g, Carubv10018900m.g, Carubv10023608m.g, Carubv10015825m.g, Carubv10024842m.g, Carubv10001667m.g, Carubv10017373m.g, Carubv10025655m.g, Carubv10017144m.g, Carubv10006497m.g, Carubv10001947m.g, Carubv10009310m.g, Carubv10015925m.g, Carubv10023301m.g,
Carubv10004358m.g, Carubv10021450m.g, Carubv10009548m.g, Carubv10020251m.g, Carubv10028098m.g, Carubv10002195m.g, Carubv10010600m.g, Carubv10024953m.g, Carubv10010022m.g, Carubv10010235m.g, Carubv10028245m.g, Carubv10018836m.g, Carubv10024949m.g, Carubv10001396m.g, Carubv10019687m.g, Carubv10010546m.g, Carubv10003533m.g

Regulon: Carubv10001573m.g targets
